Organism: Rattus norvegicus
EC: 1.17.4.4

## Reactions catalysed
Vitamin K1 + Oxidized dithiothreitol => Vitamin K1 2,3-epoxide + 1,4-Dithiothreitol
Vitamin K1 2,3-epoxide => Reduced Vitamin K (phylloquinone)

## Function
Involved in vitamin K metabolism. Catalytic subunit of the vitamin K epoxide reductase (VKOR) complex which reduces inactive vitamin K 2,3-epoxide to active vitamin K. Vitamin K is required for the gamma-carboxylation of various proteins, including clotting factors, and is required for normal blood coagulation, but also for normal bone development.

Enzyme or complex: Vitamin K epoxide reductase complex subunit 1 (Vkorc1, UniProt Q6TEK4)